# Glutathione metabolism - Paraburkholderia caffeinilytica
KEGG pathway pcaf00480
Organism: Paraburkholderia caffeinilytica (Prokaryotes > Bacteria > Betaproteobacteria > Paraburkholderia)
Genes are placed on KEGG's reference pathway by orthology. The organism may not use every step.
Class: Metabolism > Metabolism of other amino acids

[Glutathione biosynthesis, glutamate => glutathione (module M00118, complete in this genome)]
Step 1: L-Glutamate => gamma-L-Glutamyl-L-cysteine. ATP + L-Glutamate + L-Cysteine <=> ADP + Orthophosphate + gamma-L-Glutamyl-L-cysteine (R00894, EC 6.3.2.2). Catalysed by glutamate---cysteine ligase: DSC91_005353, DSC91_005695; glutamate---cysteine ligase / carboxylate-amine ligase: DSC91_005329.
Step 2: gamma-L-Glutamyl-L-cysteine => Glutathione. ATP + gamma-L-Glutamyl-L-cysteine + Glycine <=> ADP + Orthophosphate + Glutathione (R00497, EC 6.3.2.3). Catalysed by glutathione synthase: DSC91_005696.

[Further reactions]
  5-Oxoproline => L-Glutamate. ATP + 5-Oxoproline + 2 H2O <=> ADP + Orthophosphate + L-Glutamate (R00251, EC 3.5.2.9). Catalysed by 5-oxoprolinase (ATP-hydrolysing): DSC91_000021; 5-oxoprolinase (ATP-hydrolysing) subunit A: DSC91_002563, DSC91_005135; 5-oxoprolinase (ATP-hydrolysing) subunit B: DSC91_000209, DSC91_005133; 5-oxoprolinase (ATP-hydrolysing) subunit C: DSC91_000210, DSC91_005134.
  Glutathione => Glutathione disulfide. Hydrogen peroxide + 2 Glutathione <=> Glutathione disulfide + 2 H2O (R00274, EC 1.11.1.9). Catalysed by glutathione peroxidase: DSC91_003798.
  Glutathione => Cys-Gly + L-Glutamate. Glutathione + H2O <=> Cys-Gly + L-Glutamate (R00494, EC 3.4.19.13). Catalysed by gamma-glutamyltranspeptidase / glutathione hydrolase: DSC91_000544.
  Cys-Gly => Glycine + L-Cysteine. Cys-Gly + H2O <=> L-Cysteine + Glycine (R00899, EC 3.4.11.1, 3.4.11.2). Catalysed by leucyl aminopeptidase: DSC91_006128; aminopeptidase N: DSC91_001336, DSC91_004460.
  Glutathione + L-Amino acid => (5-L-Glutamyl)-L-amino acid + Cys-Gly. Glutathione + L-Amino acid <=> Cys-Gly + (5-L-Glutamyl)-L-amino acid (R01262, EC 2.3.2.2). Catalysed by gamma-glutamyltranspeptidase / glutathione hydrolase: DSC91_000544.
  RX + Glutathione => R-S-Glutathione. RX + Glutathione <=> Halide + R-S-Glutathione (R03522, EC 2.5.1.18). Catalysed by glutathione S-transferase: DSC91_001092, DSC91_001348, DSC91_002032, DSC91_002903, DSC91_003504, DSC91_005117, DSC91_005128, DSC91_006438, DSC91_007654.
  R-S-Glutathione => R-S-Cysteinylglycine + L-Glutamate. R-S-Glutathione + H2O <=> R-S-Cysteinylglycine + L-Glutamate (R03916, EC 2.3.2.2). Catalysed by gamma-glutamyltranspeptidase / glutathione hydrolase: DSC91_000544.
  R-S-Cysteinylglycine => S-Substituted L-cysteine + Glycine. R-S-Cysteinylglycine + H2O <=> S-Substituted L-cysteine + Glycine (R04951, EC 3.4.11.1, 3.4.11.2). Catalysed by leucyl aminopeptidase: DSC91_006128; aminopeptidase N: DSC91_001336, DSC91_004460.
  Glutathione => Glutathione disulfide. 2 Glutathione + ROOH <=> Glutathione disulfide + H2O + ROH (R12578, EC 1.11.1.27). Catalysed by glutaredoxin/glutathione-dependent peroxiredoxin: DSC91_004883.
  NADP+ => NADPH. Isocitrate + NADP+ <=> 2-Oxoglutarate + CO2 + NADPH + H+ (R00267, EC 1.1.1.42). Catalysed by isocitrate dehydrogenase: DSC91_000450, DSC91_004573.
  NADP+ => NADPH. 6-Phospho-D-gluconate + NADP+ <=> D-Ribulose 5-phosphate + CO2 + NADPH + H+ (R01528, EC 1.1.1.44). Catalysed by 6-phosphogluconate dehydrogenase: DSC91_000691, DSC91_001365.
  NADP+ => NADPH. beta-D-Glucose 6-phosphate + NADP+ <=> D-Glucono-1,5-lactone 6-phosphate + NADPH + H+ (R02736, EC 1.1.1.363, 1.1.1.49). Catalysed by glucose-6-phosphate 1-dehydrogenase: DSC91_001680, DSC91_003110, DSC91_006170.

[Modules complete in this genome]
  Glutathione biosynthesis, glutamate => glutathione (M00118)
